A KEGG organism pathway
Organism: Columba livia (rock pigeon) (Eukaryotes > Animals > Birds > other Neoaves)
The steps and any description are KEGG's general ones. This genome's genes are matched to them by orthology.

## Interactions and regulation (reference wiring, genes placed by orthology)
  POMC activates MC1R.
  MC1R activates GNAS.
  GNAS activates ADCY1 group (ADCY1, ADCY2, ADCY3, ADCY5, ADCY6, ADCY7, ADCY8, ADCY9).
  WNT2B group (WNT2B, WNT2, WNT3, WNT3A, WNT4, WNT5A, WNT5B, WNT6, WNT7B, WNT7A, WNT8A, WNT8B, WNT9B, WNT9A, WNT10A, WNT11, WNT16, WNT1, 110364667 [WNT2], 102083488 [WNT4], 102085160 [WNT11]) activates FZD2 group (FZD2, FZD3, FZD4, FZD8, FZD6, FZD1, FZD7, FZD9, FZD10) by phosphorylation.
  FZD2 group activates GNAO1/102093509 [GNAQ] by phosphorylation.
  GNAO1/102093509 [GNAQ] activates DVL1/DVL3 by phosphorylation.
  DVL1/DVL3 inhibits GSK3B.
  GSK3B inhibits CTNNB1 by phosphorylation.
  CTNNB1 activates TCF7 group (TCF7, TCF7L1, TCF7L2, LEF1).
  TCF7 group induces expression of MITF.
  ASIP inhibits MC1R.
  PRKACB activates the complex of EP300/CREBBP + CREB1 group (CREB1, CREB3L2, CREB3L1, CREB3L3, CREB3) by phosphorylation.
  The complex of EP300/CREBBP + CREB1 group induces expression of MITF.
  KITLG activates KIT.
  KIT activates HRAS/KRAS/NRAS.
  HRAS/KRAS/NRAS activates RAF1.
  RAF1 activates MAP2K1/MAP2K2 by phosphorylation.
  MAP2K1/MAP2K2 activates MAPK1 by phosphorylation.
  MAPK1 activates MITF by phosphorylation.
  MITF induces expression of TYR, TYRP1 and DCT.
  EDN1 activates EDNRB/102096955 [EDNRB].
  EDNRB/102096955 [EDNRB] activates GNAO1 group (GNAO1, GNAI1, GNAI2, GNAI3).
  GNAO1 group activates PLCB2/PLCB4/PLCB1.
  PLCB2/PLCB4/PLCB1 is linked to CALM2 group (CALM2, CALML4, CALM1, 102096677 [CALM]) via Calcium cation.
  PLCB2/PLCB4/PLCB1 is linked to PRKCA via Diacylglycerol.
  CALM2 group activates CAMK2B group (CAMK2B, CAMK2G, CAMK2D, CAMK2A).
  PRKCA acts indirectly on PRKACB.

## Genes
  POMC (102092785): LOW QUALITY PROTEIN: pro-opiomelanocortin [K05228]
  ASIP (102095922): agouti-signaling protein [K08725]
  MC1R (106145744): melanocyte-stimulating hormone receptor [K04199]
  GNAS (102095310): guanine nucleotide-binding protein G(s) subunit alpha [K04632]
  ADCY1 (102094612): LOW QUALITY PROTEIN: adenylate cyclase type 1 [K08041; EC 4.6.1.1]
  ADCY2 (102097532): adenylate cyclase type 2 [K08042; EC 4.6.1.1]
  ADCY3 (102092425): LOW QUALITY PROTEIN: adenylate cyclase type 3 [K08043; EC 4.6.1.1]
  ADCY5 (102085466): adenylate cyclase type 5 isoform X1 [K08045; EC 4.6.1.1]
  ADCY6 (102092552): adenylate cyclase type 6 [K08046; EC 4.6.1.1]
  ADCY7 (102090470): adenylate cyclase type 7 [K08047; EC 4.6.1.1]
  ADCY8 (102086133): adenylate cyclase type 8 [K08048; EC 4.6.1.1]
  ADCY9 (102095574): adenylate cyclase type 9 [K08049; EC 4.6.1.1]
  PRKACB (102094181): cAMP-dependent protein kinase catalytic subunit beta isoform X4 [K04345; EC 2.7.11.11]
  CREB1 (102085492): cyclic AMP-responsive element-binding protein 1 [K05870]
  CREB3L2 (102083943): cyclic AMP-responsive element-binding protein 3-like protein 2 isoform X1 [K09048]
  CREB3L1 (102089621): cyclic AMP-responsive element-binding protein 3-like protein 1 isoform X1 [K09048]
  CREB3L3 (102093765): LOW QUALITY PROTEIN: cyclic AMP-responsive element-binding protein 3-like protein 3 [K09048]
  CREB3 (102095967): cyclic AMP-responsive element-binding protein 3 [K09048]
  EP300 (102085000): histone acetyltransferase p300 [K04498; EC 2.3.1.48]
  CREBBP (102097232): CREB-binding protein [K04498; EC 2.3.1.48]
  MITF (102089903): microphthalmia-associated transcription factor isoform X1 [K09455]
  WNT1 (102091634): proto-oncogene Wnt-1 [K03209]
  WNT2B (102085110): protein Wnt-2b [K00182]
  WNT2 (102093378): protein Wnt-2 [K00182]
  110364667: protein Wnt-2b-like [K00182]
  WNT3 (102086790): proto-oncogene Wnt-3 [K00312]
  WNT3A (102092679): protein Wnt-3a isoform X1 [K00312]
  102083488: protein Wnt-4 isoform X1 [K00408]
  WNT4 (102098373): protein Wnt-4 [K00408]
  WNT5A (102089531): protein Wnt-5a isoform X2 [K00444]
  WNT5B (102095873): protein Wnt-5b isoform X1 [K00444]
  WNT6 (102085008): protein Wnt-6 isoform X1 [K00445]
  WNT7B (102084979): protein Wnt-7b isoform X1 [K00572]
  WNT7A (102088082): protein Wnt-7a [K00572]
  WNT8A (102087818): protein Wnt-8a [K00714]
  WNT8B (102096116): protein Wnt-8b [K00714]
  WNT9B (102088068): protein Wnt-9b isoform X1 [K01064]
  WNT9A (102092974): protein Wnt-9a [K01064]
  WNT10A (102085904): protein Wnt-10a [K01357]
  102085160: protein Wnt-11b-like [K01384]
  WNT11 (102087258): protein Wnt-11 isoform X1 [K01384]
  WNT16 (102095964): LOW QUALITY PROTEIN: protein Wnt-16 [K01558]
  FZD1 (102083424): frizzled-1 [K02432]
  FZD7 (102087598): frizzled-7 [K02432]
  FZD2 (102098179): frizzled-2 [K02235]
  FZD3 (102090234): frizzled-3 [K02329]
  FZD4 (102087843): frizzled-4 [K02354]
  FZD8 (102092897): frizzled-5 [K02375]
  FZD6 (102088781): LOW QUALITY PROTEIN: frizzled-6 [K02376]
  FZD9 (102085636): frizzled-9 [K02842]
  FZD10 (102091529): frizzled-10 [K02842]
  GNAO1 (102098346): guanine nucleotide-binding protein G(o) subunit alpha [K04534]
  102093509: guanine nucleotide-binding protein G(q) subunit alpha [K04634]
  DVL1 (102083825): LOW QUALITY PROTEIN: segment polarity protein dishevelled homolog DVL-1 [K02353]
  DVL3 (102090902): LOW QUALITY PROTEIN: segment polarity protein dishevelled homolog DVL-3 [K02353]
  GSK3B (102090893): glycogen synthase kinase-3 beta isoform X3 [K03083; EC 2.7.11.26]
  CTNNB1 (102088707): catenin beta-1 [K02105]
  TCF7 (102094656): transcription factor 7 isoform X3 [K02620]
  TCF7L1 (102084814): transcription factor 7-like 1 [K04490]
  TCF7L2 (102092542): transcription factor 7-like 2 [K04491]
  LEF1 (102084626): lymphoid enhancer-binding factor 1 isoform X1 [K04492]
  KITLG (102094371): kit ligand [K05461]
  KIT (102095499): LOW QUALITY PROTEIN: mast/stem cell growth factor receptor Kit [K05091; EC 2.7.10.1]
  HRAS (102091763): GTPase HRas [K02833]
  KRAS (102096076): GTPase KRas isoform X3 [K07827]
  NRAS (102098728): GTPase NRas [K07828]
  RAF1 (102096788): LOW QUALITY PROTEIN: RAF proto-oncogene serine/threonine-protein kinase [K04366; EC 2.7.11.1]
  MAP2K1 (102096091): dual specificity mitogen-activated protein kinase kinase 1 [K04368; EC 2.7.12.2]
  MAP2K2 (102097053): dual specificity mitogen-activated protein kinase kinase 2 [K04369; EC 2.7.12.2]
  MAPK1 (102084879): mitogen-activated protein kinase 1 [K04371; EC 2.7.11.24]
  TYR (102093703): LOW QUALITY PROTEIN: tyrosinase [K00505; EC 1.14.18.1]
  TYRP1 (102092996): 5,6-dihydroxyindole-2-carboxylic acid oxidase precursor [K00506; EC 1.14.18.-]
  DCT (102092544): LOW QUALITY PROTEIN: L-dopachrome tautomerase [K01827; EC 5.3.3.12]
  EDN1 (102085468): endothelin-1 [K16366]
  EDNRB (102089390): endothelin [K04198]
  102096955: endothelin [K04198]
  GNAI1 (102086179): guanine nucleotide-binding protein G(i) subunit alpha-1 [K04630]
  GNAI2 (102095096): guanine nucleotide-binding protein G(i) subunit alpha-2 [K04630]
  GNAI3 (102096204): guanine nucleotide-binding protein G(k) subunit alpha [K04630]
  PLCB2 (102096635): 1-phosphatidylinositol 4,5-bisphosphate phosphodiesterase beta-2 isoform X1 [K05858; EC 3.1.4.11]
  PLCB4 (102097554): 1-phosphatidylinositol 4,5-bisphosphate phosphodiesterase beta-4 isoform X3 [K05858; EC 3.1.4.11]
  PLCB1 (102098150): 1-phosphatidylinositol 4,5-bisphosphate phosphodiesterase beta-1 isoform X1 [K05858; EC 3.1.4.11]
  CALM2 (102083913): calmodulin [K02183]
  CALML4 (102094380): calmodulin-like protein 4 isoform X1 [K02183]
  102096677: calmodulin, striated muscle [K02183]
  CALM1 (102096800): calmodulin [K02183]
  CAMK2B (102083707): calcium/calmodulin-dependent protein kinase type II subunit beta [K04515; EC 2.7.11.17]
  CAMK2G (102086515): calcium/calmodulin-dependent protein kinase type II subunit gamma [K04515; EC 2.7.11.17]
  CAMK2D (102090258): calcium/calmodulin-dependent protein kinase type II subunit delta isoform X7 [K04515; EC 2.7.11.17]
  CAMK2A (102095946): calcium/calmodulin-dependent protein kinase type II subunit alpha isoform X1 [K04515; EC 2.7.11.17]
  PRKCA (102084059): protein kinase [K02677; EC 2.7.11.13]

This pathway is Melanogenesis - Columba livia (rock pigeon).
KEGG pathway clv04916
Class: Organismal Systems > Endocrine system

Cutaneous melanin pigment plays a critical role in camouflage, mimicry, social communication, and protection against harmful effects of solar radiation. Melanogenesis is under complex regulatory control by multiple agents. The most important positive regulator of melanogenesis is the MC1 receptor with its ligands melanocortic peptides. MC1R activates the cyclic AMP (cAMP) response-element binding protein (CREB). Increased expression of MITF and its activation by phosphorylation (P) stimulate the transcription of tyrosinase (TYR), tyrosinase-related protein 1 (TYRP1), and dopachrome tautomerase (DCT), which produce melanin. Melanin synthesis takes place within specialized intracellular organelles named melanosomes. Melanin-containing melanosomes then move from the perinuclear region to the dendrite tips and are transferred to keratinocytes by a still not well-characterized mechanism.
